Urea cycle in Enterococcus massiliensis DSM 100308
Subsystem of AGORA2 Enterococcus massiliensis DSM 100308, a genome-scale metabolic model of Enterococcus massiliensis DSM 100308, version 2.01. It holds 4 reactions and 6 genes.

1. N-acetylglutamate synthase (ACGS), EC 2.3.1.1
   Acetyl-CoA + L-glutamate => N-acetyl-L-glutamate(2-) + CoA + H+  (cytosol)
   Genes: BN1875_RS06580 or (BN1875_RS01290 or BN1875_RS10830 or BN1875_RS13335)
   MetaNetX MNXR30582

2. Acetylornithine deacetylase, reversible (ACODAr), EC 3.5.1.14, 3.5.1.16
   N(2)-acetyl-L-ornithine + H2O <=> Acetate + Ornithine  (cytosol)
   Genes: BN1875_RS08745
   MetaNetX MNXR30607

3. ornithine carbamoyltransferase (OCBT), EC 2.1.3.3
   Carbamoyl phosphate + Ornithine <=> L-citrulline + H+ + phosphate  (cytosol)
   Genes: BN1875_RS01400
   MetaNetX MNXR51003

4. L-Glutamate 5-Semialdehyde Dehydratase (Spontaneous) (G5SADs)
   L-Glutamate 5-semialdehyde => 1-Pyrroline-5-carboxylate + H2O + H+  (cytosol)
   Rhea 28237; KEGG R03314; MetaNetX MNXR99897

Genes: BN1875_RS06580, BN1875_RS01290, BN1875_RS10830, BN1875_RS13335, BN1875_RS08745, BN1875_RS01400